Thiamine metabolism in Microbacterium tenebrionis
Subsystem of 2736605.3 (emmamglass/ProbioticsAndWomensHealth), a genome-scale metabolic model of Microbacterium tenebrionis. It holds 5 reactions and 7 genes.
The model file names no subsystems; reactions are grouped by the subsystem or pathway that their identifiers have in BiGG, VMH, KEGG or MetaCyc, so a group may be only a fragment of its pathway.
Identifiers like bbe:BBR47_28660 are KEGG genes, often of other species, which seem to stand in for this genome's matching genes.

1. glycine oxidase (rxn07295_c), EC 1.4.3.19
   Glycine -> Iminoglycine + 2 H+  (cytosol)
   Genes: bbe:BBR47_28660 or sct:SCAT_1229

2. 1-Deoxy-D-Xylulose-5-Phosphate Synthase (rxn27845_c), EC 2.2.1.7
   Pyruvate + H+ + Glyceraldehyde3-phosphate -> 1-deoxy-D-xylulose5-phosphate + CO2  (cytosol)
   Genes: micr:BMW26_08985

3. Rxnqt-4191.D (rxn33098_c), EC 3.1.3.-, 3.1.3.100, 3.1.3.2
   Thiamine phosphate + H2O -> Thiamin + Phosphate + H+  (cytosol)
   Genes: llm:llmg_1854 or mip:AXH82_12735 or psuu:Psuf_007680

4. ATP:thiamin-phosphate phosphotransferase (rxn38718_c), EC 2.7.4.16
   ATP + Thiamine phosphate -> ADP + TPP  (cytosol)
   Genes: mip:AXH82_14045

5. Thiamin Diphosphate Phosphohydrolase (rxn31790_c), EC 3.6.1.15
   H2O + TPP <-> Phosphate + H+ + Thiamine phosphate  (cytosol)
   Genes: mip:AXH82_12735 or psuu:Psuf_007680